Organism: Ureibacillus thermosphaericus A1, genome GCF_002370195.2 (Bacilli); 16 of 20 orthologous groups of one pathway present.

- PurF, Glutamine phosphoribosylpyrophosphate amidotransferase (COG0034; EC 2.4.2.14): UtA1_RS00890 (WP_096549750.1, 474 aa)
  5-phospho-beta-D-ribosylamine + L-glutamate + diphosphate = 5-phospho-alpha-D-ribose 1-diphosphate + L-glutamine + H2O
- PurD, Phosphoribosylamine-glycine ligase (COG0151; EC 6.3.4.13): UtA1_RS00870 (WP_096549746.1, 418 aa)
  5-phospho-beta-D-ribosylamine + glycine + ATP = N(1)-(5-phospho-beta-D-ribosyl)glycinamide + ADP + phosphate + H(+)
- PurN, Folate-dependent phosphoribosylglycinamide formyltransferase (COG0299; EC 2.1.2.2): UtA1_RS00880 (WP_096549748.1, 189 aa)
  N(1)-(5-phospho-beta-D-ribosyl)glycinamide + (6R)-10-formyltetrahydrofolate = N(2)-formyl-N(1)-(5-phospho-beta-D-ribosyl)glycinamide + (6S)-5,6,7,8-tetrahydrofolate + H(+)
- PurL1, Phosphoribosylformylglycinamidine (FGAM) synthase, synthetase domain (COG0046; EC 6.3.5.3): UtA1_RS00895 (WP_096549751.1, 741 aa)
  N(2)-formyl-N(1)-(5-phospho-beta-D-ribosyl)glycinamide + L-glutamine + ATP + H2O = 2-formamido-N(1)-(5-O-phospho-beta-D-ribosyl)acetamidine + L-glutamate + ADP + phosphate + H(+)
- PurL2, Phosphoribosylformylglycinamidine (FGAM) synthase, glutamine amidotransferase domain (COG0047; EC 6.3.5.3): UtA1_RS00900 (WP_016838766.1, 225 aa)
  N(2)-formyl-N(1)-(5-phospho-beta-D-ribosyl)glycinamide + L-glutamine + ATP + H2O = 2-formamido-N(1)-(5-O-phospho-beta-D-ribosyl)acetamidine + L-glutamate + ADP + phosphate + H(+)
- PurS, Phosphoribosylformylglycinamidine (FGAM) synthase, PurS subunit (COG1828; EC 6.3.5.3): UtA1_RS00905 (WP_016838767.1, 82 aa)
  N(2)-formyl-N(1)-(5-phospho-beta-D-ribosyl)glycinamide + L-glutamine + ATP + H2O = 2-formamido-N(1)-(5-O-phospho-beta-D-ribosyl)acetamidine + L-glutamate + ADP + phosphate + H(+)
- PurM, Phosphoribosylaminoimidazole (AIR) synthetase (COG0150; EC 6.3.3.1): UtA1_RS00885 (WP_096549749.1, 352 aa)
  2-formamido-N(1)-(5-O-phospho-beta-D-ribosyl)acetamidine + ATP = 5-amino-1-(5-phospho-beta-D-ribosyl)imidazole + ADP + phosphate + H(+)
- PurK, Phosphoribosylaminoimidazole carboxylase (NCAIR synthetase) (COG0026; EC 6.3.4.18): UtA1_RS00920 (WP_096549753.1, 374 aa)
  5-amino-1-(5-phospho-beta-D-ribosyl)imidazole + hydrogencarbonate + ATP = 5-carboxyamino-1-(5-phospho-D-ribosyl)imidazole + ADP + phosphate + 2 H(+)
- PurE, Phosphoribosylcarboxyaminoimidazole (NCAIR) mutase (COG0041; EC 5.4.99.18): UtA1_RS00925 (WP_096549754.1, 162 aa)
  5-carboxyamino-1-(5-phospho-D-ribosyl)imidazole + H(+) = 5-amino-1-(5-phospho-D-ribosyl)imidazole-4-carboxylate
- PurC, Phosphoribosylaminoimidazole-succinocarboxamide (SAICAR) synthase (COG0152; EC 6.3.2.6): UtA1_RS00910 (WP_016838768.1, 236 aa), UtA1_RS15715 (WP_096552100.1, 228 aa)
  5-amino-1-(5-phospho-D-ribosyl)imidazole-4-carboxylate + L-aspartate + ATP = (2S)-2-[5-amino-1-(5-phospho-beta-D-ribosyl)imidazole-4-carboxamido]succinate + ADP + phosphate + 2 H(+)
- PurB, Adenylosuccinate lyase (COG0015; EC 4.3.2.2): UtA1_RS00915 (WP_096549752.1, 432 aa)
  (1) N(6)-(1,2-dicarboxyethyl)-AMP = fumarate + AMP. (2) (2S)-2-[5-amino-1-(5-phospho-beta-D-ribosyl)imidazole-4-carboxamido]succinate = 5-amino-1-(5-phospho-beta-D-ribosyl)imidazole-4-carboxamide + fumarate
- PurH, Phosphoribosylaminoimidazolecarboxamide formyltransferase (AICAR transformylase) (COG0138; EC 2.1.2.3): UtA1_RS00875 (WP_096549747.1, 508 aa)
  (6R)-10-formyltetrahydrofolate + 5-amino-1-(5-phospho-beta-D-ribosyl)imidazole-4-carboxamide = 5-formamido-1-(5-phospho-D-ribosyl)imidazole-4-carboxamide + (6S)-5,6,7,8-tetrahydrofolate
- PurA, Adenylosuccinate synthase (COG0104; EC 6.3.4.4): UtA1_RS02900 (WP_096549982.1, 428 aa)
  IMP + L-aspartate + GTP = N(6)-(1,2-dicarboxyethyl)-AMP + GDP + phosphate + 2 H(+)
- GuaB, IMP dehydrogenase/GMP reductase (COG0516; EC 1.1.1.205): UtA1_RS02715 (WP_096549959.1, 488 aa)
  IMP + NAD(+) + H2O = XMP + NADH + H(+)
- GuaA1, GMP synthase, glutamine amidotransferase domain (COG0518; EC 6.3.5.2): UtA1_RS00970 (WP_172597797.1, 515 aa)
  XMP + L-glutamine + ATP + H2O = GMP + L-glutamate + AMP + diphosphate + 2 H(+)
- GuaA2, GMP synthase, PP-ATPase domain/subunit (COG0519; EC 6.3.5.2): UtA1_RS00970 (WP_172597797.1, 515 aa)
  XMP + L-glutamine + ATP + H2O = GMP + L-glutamate + AMP + diphosphate + 2 H(+)
Not found in this genome: PurT (COG0027), PurU (COG0788), PurP (COG1759), PurO (COG3363)

Pathway or system: Purine biosynthesis.
